MapMan bin: Protein biosynthesis > ribosome biogenesis > large ribosomal subunit (LSU) > LSU proteome > component RPL12
Species: Brassica rapa
Database: MapMan bin assignment (PLAZA 5.0)
Identifier: 17.1.2.1.12
Parent bin: Protein biosynthesis > ribosome biogenesis > large ribosomal subunit (LSU) > LSU proteome

Genes assigned to this bin (6):
BraA03t11293Z, BraA04t16318Z, BraA04t18319Z, BraA07t29843Z, BraA09t40108Z, BraA10t43866Z
